Cobalamine/B12 biosynthesis in Stanieria cyanosphaera PCC 7437

Genome GCF_000317575.1 (Cyanobacteriota); 19 of 24 orthologous groups present.

- CysG, Uroporphyrinogen-III C-methyltransferase (COG0007; EC 2.1.1.107): STA7437_RS12115 (WP_015193673.1, 509 aa), STA7437_RS17380 (WP_015194698.1, 265 aa)
  uroporphyrinogen III + 2 S-adenosyl-L-methionine = precorrin-2 + 2 S-adenosyl-L-homocysteine + H(+)
- CobF, Precorrin-2 methylase (COG2243; EC 2.1.1.130): STA7437_RS06050 (WP_015192491.1, 235 aa)
  precorrin-2 + S-adenosyl-L-methionine = precorrin-3A + S-adenosyl-L-homocysteine + H(+)
- CobJ, Precorrin-3B methylase (COG1010; EC 2.1.1.131): STA7437_RS16035 (WP_015194434.1, 620 aa)
  precorrin-3B + S-adenosyl-L-methionine = precorrin-4 + S-adenosyl-L-homocysteine + 3 H(+)
- CobM, Precorrin-4 methylase (COG2875; EC 2.1.1.133;EC 2.1.1.271): STA7437_RS11320 (WP_015193520.1, 266 aa)
  precorrin-4 + S-adenosyl-L-methionine = precorrin-5 + S-adenosyl-L-homocysteine; Co-precorrin-4 + S-adenosyl-L-methionine = Co-precorrin-5A + S-adenosyl-L-homocysteine + H(+)
- CobK, Precorrin-6x reductase (COG2099; EC 1.3.1.54): STA7437_RS00360 (WP_015191370.1, 244 aa)
  precorrin-6B + NADP(+) = precorrin-6A + NADPH + 2 H(+)
- CobL, Precorrin-6B methylase 1 (COG2241; EC 2.1.1.132): STA7437_RS05125 (WP_015192316.1, 407 aa)
  precorrin-6B + 2 S-adenosyl-L-methionine = precorrin-8X + 2 S-adenosyl-L-homocysteine + CO2 + 3 H(+)
- CobL, Precorrin-6B methylase 2 (COG2242; EC 2.1.1.132): STA7437_RS04355 (WP_015192158.1, 196 aa), STA7437_RS05125 (WP_015192316.1, 407 aa)
  precorrin-6B + 2 S-adenosyl-L-methionine = precorrin-8X + 2 S-adenosyl-L-homocysteine + CO2 + 3 H(+)
- CobH, Precorrin-8X methylmutase CbiC/CobH (COG2082; EC 5.4.99.61): STA7437_RS06045 (WP_015192490.1, 210 aa), STA7437_RS07425 (WP_015192763.1, 200 aa)
  precorrin-8X + 3 H(+) = hydrogenobyrinate
- CobB, Cobyrinic acid a,c-diamide synthase (COG1797; EC 6.3.5.9;EC6.3.5.11): STA7437_RS16835 (WP_015194593.1, 462 aa)
  hydrogenobyrinate + 2 L-glutamine + 2 ATP + 2 H2O = hydrogenobyrinate a,c-diamide + 2 L-glutamate + 2 ADP + 2 phosphate + 2 H(+); cob(II)yrinate + 2 L-glutamine + 2 ATP + 2 H2O = cob(II)yrinate a,c diamide + 2 L-glutamate + 2 ADP + 2 phosphate + 2 H(+)
- CobN, Cobalamin biosynthesis protein CobN, Mg-chelatase (COG1429; EC 6.6.1.2): STA7437_RS04565 (WP_015192200.1, 1292 aa), STA7437_RS17125 (WP_015194648.1, 1255 aa), STA7437_RS21675 (WP_015195534.1, 1329 aa)
  hydrogenobyrinate a,c-diamide + Co(2+) + ATP + H2O = cob(II)yrinate a,c diamide + ADP + phosphate + 5 H(+)
- BtuR, ATP:corrinoid adenosyltransferase (COG2109; EC 2.5.1.17): STA7437_RS15690 (WP_015194364.1, 206 aa)
  (1) 2 cob(II)alamin + reduced [electron-transfer flavoprotein] + 2 ATP = 2 adenosylcob(III)alamin + 2 triphosphate + oxidized [electron-transfer flavoprotein] + 3 H(+). (2) 2 cob(II)yrinate a,c diamide + reduced [electron-transfer flavoprotein] + 2 ATP = 2 adenosylcob(III)yrinate a,c-diamide + 2 triphosphate + oxidized [electron-transfer flavoprotein] + 3 H(+)
- CobQ, Cobyric acid synthase (COG1492; EC 6.3.5.10): STA7437_RS19570 (WP_015195120.1, 497 aa)
  adenosylcob(III)yrinate a,c-diamide + 4 L-glutamine + 4 ATP + 4 H2O = adenosylcob(III)yrate + 4 L-glutamate + 4 ADP + 4 phosphate + 4 H(+)
- CbiB, Cobalamin biosynthesis protein CobD/CbiB (COG1270; EC 6.3.1.10): STA7437_RS21540 (WP_015195507.1, 331 aa)
  (1) (R)-1-aminopropan-2-yl phosphate + adenosylcob(III)yrate + ATP = adenosylcob(III)inamide phosphate + ADP + phosphate + H(+). (2) (R)-1-aminopropan-2-ol + adenosylcob(III)yrate + ATP = adenosylcob(III)inamide + ADP + phosphate + H(+)
- CobU, Adenosyl cobinamide kinase/adenosyl cobinamide phosphate guanylyltransferase (COG2087; EC 2.7.7.62;EC 2.7.1.156): STA7437_RS09095 (WP_015193091.1, 189 aa)
  adenosylcob(III)inamide phosphate + GTP + H(+) = adenosylcob(III)inamide-GDP + diphosphate; (1) adenosylcob(III)inamide + GTP = adenosylcob(III)inamide phosphate + GDP + H(+). (2) adenosylcob(III)inamide + ATP = adenosylcob(III)inamide phosphate + ADP + H(+)
- CobS, Cobalamin synthase CobS (adenosylcobinamide-GDP ribazoletransferase) (COG0368; EC 2.7.8.26): STA7437_RS11535 (WP_015193563.1, 262 aa)
  (1) alpha-ribazole + adenosylcob(III)inamide-GDP = adenosylcob(III)alamin + GMP + H(+). (2) alpha-ribazole 5'-phosphate + adenosylcob(III)inamide-GDP = adenosylcob(III)alamin 5'-phosphate + GMP + H(+)
- SirB, Sirohydrochlorin ferrochelatase (COG2138; EC 4.99.1.3): STA7437_RS07920 (WP_015192859.1, 333 aa), STA7437_RS17385 (WP_015194699.1, 278 aa)
  (1) Co-sirohydrochlorin + 2 H(+) = sirohydrochlorin + Co(2+). (2) Co-precorrin-2 + 3 H(+) = precorrin-2 + Co(2+)
- CbiG, Cobalt-precorrin 5A hydrolase (COG2073; EC 3.7.1.12): STA7437_RS16035 (WP_015194434.1, 620 aa)
  Co-precorrin-5A + H2O = Co-precorrin-5B + acetaldehyde + H(+)
- CbiD, Cobalt-precorrin-5B methyltransferase (COG1903; EC 2.1.1.195): STA7437_RS00355 (WP_015191369.1, 363 aa)
  Co-precorrin-5B + S-adenosyl-L-methionine = Co-precorrin-6A + S-adenosyl-L-homocysteine
- CobT, NaMN:DMB phosphoribosyltransferase (COG2038; EC 2.4.2.21): STA7437_RS03125 (WP_015191915.1, 372 aa)
  5,6-dimethylbenzimidazole + nicotinate beta-D-ribonucleotide = alpha-ribazole 5'-phosphate + nicotinate + H(+)
Not found in this genome: CobT2 (COG4547), PduO (COG2096), CobY (COG2266), CbiK (COG4822), CbiZ (COG1865)
